Cysteine Metabolism in Crocinitomix catalasitica ATCC 23190
Subsystem of EMBL GEMs Crocinitomix catalasitica ATCC 23190, a genome-scale metabolic model of Crocinitomix catalasitica ATCC 23190. It holds 9 reactions and 18 genes.
The model file names no subsystems; reactions are grouped by the subsystem or pathway that their identifiers have in BiGG, VMH, KEGG or MetaCyc, so a group may be only a fragment of its pathway.

- Cys-Gly + H2O -> L-Cysteine + Glycine in the cytosol. Alanyl aminopeptidase (cys-gly) (EC 3.4.13.18), encoded by WP_027419427.1 or WP_027419954.1 or WP_027421442.1 or WP_035842244.1 or WP_051568304.1.
- L-Cysteine + H2O -> Hydrogen sulfide + Ammonium + Pyruvate in the cytosol. Cysteine Desulfhydrase (EC 4.4.1.8), encoded by WP_027420277.1 or WP_084274390.1.
- O-Acetyl-L-serine + Hydrogen sulfide -> Acetate + L-Cysteine + H+ in the cytosol. Cysteine synthase (EC 2.5.1.65), encoded by WP_027420279.1.
- L-Cysteine -> L-Alanine + Sulfur in the cytosol. Cysteine desulfurase, encoded by WP_027419954.1.
- ATP + GTP + H2O + Sulfate -> Adenosine 5'-phosphosulfate + GDP + Phosphate + Diphosphate in the cytosol. Sulfate adenyltransferase (EC 2.7.7.4), encoded by WP_027418935.1 or (WP_027419394.1 and WP_027419395.1).
- Adenosine 5'-phosphosulfate + ATP -> ADP + H+ + 3'-Phosphoadenylyl sulfate in the cytosol. Adenylyl-sulfate kinase (EC 2.7.1.25), encoded by WP_027421059.1 or WP_051568318.1 or (WP_027419394.1 and WP_027419395.1).
- 3'-Phosphoadenylyl sulfate + Reduced thioredoxin -> 2 H+ + Adenosine 3',5'-bisphosphate + Sulfite + Oxidized thioredoxin in the cytosol. Phosphoadenylyl-sulfate reductase (thioredoxin) (EC 1.8.4.8), encoded by WP_027418411.1.
- H2O + Adenosine 3',5'-bisphosphate -> AMP + Phosphate in the cytosol. 3',5'-bisphosphate nucleotidase (EC 3.1.3.7), encoded by WP_027418048.1 or WP_027421262.1.
- Acetyl-CoA + L-Serine <-> O-Acetyl-L-serine + Coenzyme A in the cytosol. Serine O-acetyltransferase (EC 2.3.1.30), encoded by WP_027420084.1 or WP_051568599.1.

Genes: WP_027421059.1, WP_051568318.1, WP_027419394.1, WP_027419395.1, WP_027419427.1, WP_027419954.1, WP_027421442.1, WP_035842244.1, WP_051568304.1, WP_027418048.1, WP_027421262.1, WP_027420277.1, WP_084274390.1, WP_027420279.1, WP_027418411.1, WP_027418935.1, WP_027420084.1, WP_051568599.1